D-tagatose 6-phosphate degradation in Chimaeribacter coloradensis

Class: Carbohydrate metabolism. Proteins placed by automatic annotation (unreviewed entries).

Other members. Genes: CYR32_03880 (A0A2N5EB81), CYR32_03855 (A0A2N5EB93)
